Complex: Predicted complex ALDH7A1-CCDC85B-TFPT
Organism: Homo sapiens
Complex Portal accession: CPX-16585

Components:
1. TFPT (TCF3 fusion partner, UniProt P0C1Z6)
2. ALDH7A1 (Alpha-aminoadipic semialdehyde dehydrogenase, UniProt P49419)
3. CCDC85B (Coiled-coil domain-containing protein 85B, UniProt Q15834)

hu.MAP: huMAP3_00172.1
Evidence: machine learning method evidence used in automatic assertion (ECO:0008004)